MapMan bin: Amino acid metabolism > degradation > threonine > threonine dehydratase
Species: Punica granatum
Database: MapMan bin assignment (PLAZA 5.0)
Identifier: 4.2.5.2
Parent bin: Amino acid metabolism > degradation > threonine

Genes assigned to this bin (1):
- PGR142G1536
